Organism: Trifolium pratense

Inferred computationally, by protein orthology, from the curated rice pathway; names of forms and residue numbers follow that pathway's proteins.

Steps, following the curated links (steps without a link are placed after those that make their inputs):

Step 1. dihydroneopterin aldolase
Inputs: dihydroneopterin
Outputs: glycolaldehyde + 6-hydroxymethyl-dihydropterin
Takes place in: cytosol
Catalyst: Tp57577_TGAC_v2_gene25788, dihydroneopterin aldolase activity (EC 4.1.2.25)
Where:
  dihydroneopterin = 7,8-dihydroneopterin
Leads to: step 2

Step 2. 2-amino-4-hydroxy-6-hydroxymethyldihydropteridine pyrophosphokinase
Inputs: 6-hydroxymethyl-dihydropterin + ATP
Outputs: 2-amino-4-hydroxy-6-hydroxymethyl-7,8-dihydropteridine diphosphate + AMP
Takes place in: cytosol
Catalyst: Homologues of folic acid synthesis protein (LOC_OS07G42632.1), 2-amino-4-hydroxy-6-hydroxymethyldihydropteridine diphosphokinase activity (EC 2.7.6.3)
Where:
  2-amino-4-hydroxy-6-hydroxymethyl-7,8-dihydropteridine diphosphate = (2-amino-4-hydroxy-7,8-dihydropteridin-6-yl)methyl trihydrogen diphosphate
  Homologues of folic acid synthesis protein (LOC_OS07G42632.1) = any of Tp57577_TGAC_v2_gene23155, Tp57577_TGAC_v2_gene23738
Leads to: step 3

Step 3. Dihydropteroate synthase
Inputs: ABENZ + 2-amino-4-hydroxy-6-hydroxymethyl-7,8-dihydropteridine diphosphate
Outputs: 7,8-dihydropteroate + PPi
Takes place in: cytosol
Catalyst: dihydropteroate synthase, dihydropteroate synthase activity (EC 2.5.1.15)
Where:
  ABENZ = 4-aminobenzoic acid
  7,8-dihydropteroate = 7,8-dihydropteroic acid
  dihydropteroate synthase = any of Homologues of folic acid synthesis protein (LOC_OS07G42632.1), LOC123885470

Step 4. dihydrofolate reductase
Inputs: DHF + NADPH + H+
Outputs: NADP+ + THF
Takes place in: cytosol
Catalyst: Homologues of bifunctional dihydrofolate reductase-thymidylate synthase (LOC_OS12G26060.1), dihydrofolate reductase activity (EC 1.5.1.3)
Where:
  DHF = dihydrofolate(2-)
  THF = (6S)-5,6,7,8-tetrahydrofolate(2-)
  Homologues of bifunctional dihydrofolate reductase-thymidylate synthase (LOC_OS12G26060.1) = any of Tp57577_TGAC_v2_gene30521, Tp57577_TGAC_v2_gene32203
Leads to: step 6, step 5
Leads on, in another pathway, to: Glycine hydroxymethyltransferase; Glycine hydroxymethyltransferase II

Step 5. tetrahydrofolate synthase
Inputs: ATP + L-Glu + THF
Outputs: ADP + Pi + THF-L-glutamate
Takes place in: cytosol
Catalyst: tetrahydrofolate synthase, tetrahydrofolylpolyglutamate synthase activity (EC 6.3.2.17)
Where:
  L-Glu = L-glutamate(1-)
  THF-L-glutamate = 5,6,7,8-tetrahydrofolyl-L-glutamic acid
  tetrahydrofolate synthase = any of Homologues of folylpolyglutamate synthetase (LOC_OS10G35940.1), Tp57577_TGAC_v2_gene12960
  Homologues of folylpolyglutamate synthetase (LOC_OS10G35940.1) = any of Tp57577_TGAC_v2_gene25838, Tp57577_TGAC_v2_gene10326

Step 6. folylpolyglutamate synthetase
Inputs: ATP + a tetrahydrofolate polyglutamate + L-Glu
Outputs: ADP + Pi + a tetrahydrofolate polyglutamate
Takes place in: cytosol
Catalyst: tetrahydrofolate synthase, tetrahydrofolylpolyglutamate synthase activity (EC 6.3.2.17)
Follows, from another pathway: Glycine hydroxymethyltransferase

Step 7. an N10-formyl-tetrahydrofolate+ADP+phosphate->a tetrahydrofolate polyglutamate+ATP+formate
Inputs: an N10-formyl-tetrahydrofolate + ADP + Pi
Outputs: a tetrahydrofolate polyglutamate + ATP + HCOOH
Takes place in: cytosol
Catalyst: Tp57577_TGAC_v2_gene10403
Where:
  HCOOH = formate

Participating genes (10): LOC123885470, Tp57577_TGAC_v2_gene10326, Tp57577_TGAC_v2_gene10403, Tp57577_TGAC_v2_gene12960, Tp57577_TGAC_v2_gene23155, Tp57577_TGAC_v2_gene23738, Tp57577_TGAC_v2_gene25788, Tp57577_TGAC_v2_gene25838, Tp57577_TGAC_v2_gene30521, Tp57577_TGAC_v2_gene32203

Pathway: Tetrahydrofolate biosynthesis II
Plant Reactome R-TPR-1119523; GO: tetrahydrofolate biosynthetic process (GO:0046654)

Part of: Cofactor biosyntheses